Organism: Mus musculus (translated from human by orthology)
Evidence: text mining, prediction, high-throughput screens or automatic expansion of pathway diagrams; not curated as such by hand

Text-mined or predicted regulation:
1. Apex1 (DNA repair nuclease/redox regulator APEX1) induces transcription of [this gene product] [ExTRI; PMID 1588959, 17706600]
2. Mnt (Max-binding protein MNT) induces transcription of [this gene product] [ExTRI; PMID 1588959]
3. Rarb (Retinoic acid receptor beta) induces transcription of [this gene product] [ExTRI; PMID 17706600]
4. Transcription factors without a cited paper, each regulates transcription of [this gene product]: Egr1, Mitf [PAZAR, DoRothEA confidence D]

Target: Hap1
Identifier: O35668
Protein name: Huntingtin-associated protein 1